A KEGG organism pathway
Organism: Nocardia huaxiensis (Prokaryotes > Bacteria > Actinomycetota > Nocardia)
Derived from the reference map by orthology, which does not show that the pathway is active here.

## Genes
- pcrA (H0264_09615): DNA helicase PcrA [K03657; EC 5.6.2.4]
- H0264_12890: ATP-dependent DNA helicase UvrD2 [K03657; EC 5.6.2.4]
- H0264_11160: exodeoxyribonuclease VII large subunit [K03601; EC 3.1.11.6]
- H0264_11155: exodeoxyribonuclease VII small subunit [K03602; EC 3.1.11.6]
- H0264_00720: single-stranded DNA-binding protein [K03111]
- H0264_28900: single-stranded DNA-binding protein [K03111]
- ssb (H0264_35105): single-stranded DNA-binding protein [K03111]
- dnaE (H0264_16765): DNA polymerase III subunit alpha [K02337; EC 2.7.7.7]
- dnaN (H0264_01285): DNA polymerase III subunit beta [K02338; EC 2.7.7.7]
- dnaN (H0264_18375): DNA polymerase III subunit beta [K02338; EC 2.7.7.7]
- holA (H0264_34085): DNA polymerase III subunit delta [K02340; EC 2.7.7.7]
- H0264_03230: DNA polymerase III subunit delta' [K02341; EC 2.7.7.7]
- H0264_15845: hypothetical protein [K02342; EC 2.7.7.7]
- H0264_16310: DEDD exonuclease domain-containing protein [K02342; EC 2.7.7.7]
- ligA (H0264_25350): NAD-dependent DNA ligase LigA [K01972; EC 6.5.1.2]
- ligA (H0264_33450): NAD-dependent DNA ligase LigA [K01972; EC 6.5.1.2]

The pathway described above: Mismatch repair - Nocardia huaxiensis
KEGG pathway nhu03430
Class: Genetic Information Processing > Replication and repair
